# Pentose and glucuronate interconversions - Streptomyces caniscabiei
KEGG pathway scae00040
Organism: Streptomyces caniscabiei (Prokaryotes > Bacteria > Actinomycetota > Streptomyces)
Derived from the reference map by orthology, which does not show that the pathway is active here.
Class: Metabolism > Carbohydrate metabolism

## Reactions
UDP-glucose <=> UDP-glucuronate. UDP-glucose + H2O + 2 NAD+ <=> UDP-glucuronate + 2 NADH + 2 H+ (R00286, EC 1.1.1.22). Catalysed by UDPglucose 6-dehydrogenase: IHE65_27040.
beta-D-Glucuronoside => D-Glucuronate. H2O + beta-D-Glucuronoside <=> D-Glucuronate + Alcohol (R01478, EC 3.2.1.31). Catalysed by beta-glucuronidase: IHE65_01300.
D-Xylulose <=> D-Xylulose 5-phosphate. ATP + D-Xylulose <=> ADP + D-Xylulose 5-phosphate (R01639, EC 2.7.1.17). Catalysed by xylulokinase: xylB (IHE65_39400), IHE65_30735.
Pectin => Pectate. Pectin + n H2O <=> n Methanol + Pectate (R02362, EC 3.1.1.11). Catalysed by pectinesterase: IHE65_38545, IHE65_34695, IHE65_34675.
D-Glucose 1-phosphate => UDP-glucose. UTP + D-Glucose 1-phosphate <=> Diphosphate + UDP-glucose (R00289, EC 2.7.7.9). Catalysed by UTP--glucose-1-phosphate uridylyltransferase: IHE65_43390, galU (IHE65_26250).
L-Xylulose <=> L-Xylulose 1-phosphate. ATP + L-Xylulose <=> ADP + L-Xylulose 1-phosphate (R01902, EC 2.7.1.5). Catalysed by rhamnulokinase: IHE65_03810.
L-Xylulose <=> L-Lyxose (R01906, EC 5.3.1.-). Catalysed by L-rhamnose isomerase / sugar isomerase: rhaI (IHE65_03800).
D-Xylose <=> D-Xylulose (R01432, EC 5.3.1.5). Catalysed by xylose isomerase: xylA (IHE65_39405).
Xylitol => D-Xylose. Xylitol + Oxygen <=> D-Xylose + Hydrogen peroxide (R07152, EC 1.1.3.41). Catalysed by alditol oxidase: IHE65_09440.
Pectate => 4-(4-Deoxy-alpha-D-gluc-4-enuronosyl)-D-galacturonate. Pectate <=> 4-(4-Deoxy-alpha-D-gluc-4-enuronosyl)-D-galacturonate + Pectate (R02361, EC 4.2.2.2). Catalysed by pectate lyase: IHE65_38665, IHE65_41100, IHE65_22090, IHE65_34690, IHE65_34655; pectate lyase: IHE65_41095.
D-Ribulose 5-phosphate <=> D-Xylulose 5-phosphate (R01529, EC 5.1.3.1). Catalysed by ribulose-phosphate 3-epimerase: rpe (IHE65_37190).
D-Ribulose 1-phosphate <=> Glycerone phosphate + Glycolaldehyde (R12696, EC 4.1.2.17). Catalysed by L-fuculose-phosphate aldolase: IHE65_34945.
